Organism: Oryza sativa Japonica Group
Source: MapMan bin assignment (MapMan store resource 541)

Genes assigned to this bin (1):
- LOC4326267 (rab escort protein 1)

MapMan bin: Vesicle trafficking > multi-pathway trafficking regulation > vesicle tethering > RAB-GTPase membrane association > RAB-GTPase geranylgeranyltransferase (RGT) complex > accessory subunit
Identifier: 22.5.2.4.1.3
Parent bin: Vesicle trafficking > multi-pathway trafficking regulation > vesicle tethering > RAB-GTPase membrane association > RAB-GTPase geranylgeranyltransferase (RGT) complex
